# Base excision repair - Kitasatospora cathayae
KEGG pathway kch03410
Organism: Kitasatospora cathayae (Prokaryotes > Bacteria > Actinomycetota > Kitasatospora)
The steps and any description are KEGG's general ones. This genome's genes are matched to them by orthology.
Only part of this genome's gene assignments is listed here.
Class: Genetic Information Processing > Replication and repair

## Genes
ligA (O1G21_14265): DNA ligase (NAD+) [K01972; EC 6.5.1.2]
polA (O1G21_28365): DNA polymerase I [K02335; EC 2.7.7.7]
nth (O1G21_20980): endonuclease III [K10773; EC 3.2.2.-, 4.2.99.18]
O1G21_28900: helix-turn-helix domain-containing protein [K13529; EC 3.2.2.21]
